D-ribose degradation in Aphanomyces astaci

Class: Carbohydrate metabolism. Proteins placed by automatic annotation (unreviewed entries).

Sub-pathway: D-ribose 5-phosphate from beta-D-ribopyranose
Step 2 of 2: ribokinase (EC 2.7.1.15). Genes: B5M09_006153 (A0A3R7WN41)
  D-ribose + ATP = D-ribose 5-phosphate + ADP + H(+) [RHEA:13697]
